Peptidoglycan biosynthesis in Escherichia coli

Class: Cell wall biogenesis. Proteins placed by automatic annotation (unreviewed entries).

Member: glutamate racemase (EC 5.1.1.3). Genes: murI (G3W53_20105, Q0H059)
  L-glutamate = D-glutamate [RHEA:12813]
Member: UDP-N-acetylglucosamine 1-carboxyvinyltransferase (EC 2.5.1.7). Genes: murA (Q9S5W5)
  phosphoenolpyruvate + UDP-N-acetyl-alpha-D-glucosamine = UDP-N-acetyl-3-O-(1-carboxyvinyl)-alpha-D-glucosamine + phosphate [RHEA:18681]
Other members. Genes: dacC (H9TVI7), pbpA (A2J79_002856, Q2TL65), yajK (ABE91_004070, Q5DY40)
